Organism: Davidia involucrata
Source: MapMan bin assignment (PLAZA 5.0)

Subunit alpha (1):
Dinv07398

Subunit beta (2):
Dinv31356, Dinv31803

MapMan bin: RNA biosynthesis > RNA polymerase II-dependent transcription > transcription initiation > TFIIf basal transcription factor heterodimer
Identifier: 15.3.3.4
Parent bin: RNA biosynthesis > RNA polymerase II-dependent transcription > transcription initiation
Child terms with annotated genes: RNA biosynthesis > RNA polymerase II-dependent transcription > transcription initiation > TFIIf basal transcription factor heterodimer > subunit alpha (1); RNA biosynthesis > RNA polymerase II-dependent transcription > transcription initiation > TFIIf basal transcription factor heterodimer > subunit beta (2)
